Na+-translocating NADH dehydrogenase in Methylocella silvestris BL2

Genome GCF_000021745.1 (Alphaproteobacteria); 1 of 7 orthologous groups present.

- NqrF, Na+-transporting NADH:ubiquinone oxidoreductase, subunit NqrF (COG2871; EC 7.2.1.1): MSIL_RS08410 (WP_049768261.1, 339 aa)
  a ubiquinone + n Na(+)(in) + NADH + H(+) = a ubiquinol + n Na(+)(out) + NAD(+)
Not found in this genome: NqrA (COG1726), NqrB (COG1805), NqrC (COG2869), NqrD (COG1347), NqrE (COG2209), NqrM (COG2991)
